Cell cycle organisation > mitosis and meiosis > metaphase to anaphase transition > Anaphase-Promoting Complex/Cyclosome (APC/C)-dependent ubiquitination > APC/C E3 ubiquitin protein ligase complex > platform subcomplex > component APC5
Glycine max, MapMan bin assignment (PLAZA 5.0)

Identifier: 13.3.3.1.1.1.3
Parent bin: Cell cycle organisation > mitosis and meiosis > metaphase to anaphase transition > Anaphase-Promoting Complex/Cyclosome (APC/C)-dependent ubiquitination > APC/C E3 ubiquitin protein ligase complex > platform subcomplex

Genes assigned to this bin (2):
- LOC100775410 (anaphase-promoting complex subunit 5)
- LOC100808661 (anaphase-promoting complex subunit 5)
